A KEGG organism pathway
Organism: Mahella australiensis (Prokaryotes > Bacteria > Clostridia > Mahella)
Genes are placed on KEGG's reference pathway by orthology. The organism may not use every step.

Reaction sequence 1
(1) Acetyl-CoA <=> Acetyl phosphate. Acetyl-CoA + Orthophosphate <=> CoA + Acetyl phosphate (R00230, EC 2.3.1.8). Catalysed by phosphate acetyltransferase: Mahau_1700; putative phosphotransacetylase: Mahau_0825.
(2) Acetyl phosphate <=> Acetate. ATP + Acetate <=> ADP + Acetyl phosphate (R00315, EC 2.7.2.1). Catalysed by acetate kinase: Mahau_1699, Mahau_0820, Mahau_0831.

The pathway described above: Taurine and hypotaurine metabolism - Mahella australiensis
KEGG pathway mas00430
Class: Metabolism > Metabolism of other amino acids

Modules complete in this genome
  Phosphate acetyltransferase-acetate kinase pathway, acetyl-CoA => acetate (M00579)
